DNA replication - Thermovirga lienii
KEGG pathway tli03030
Organism: Thermovirga lienii (Prokaryotes > Bacteria > Synergistota > Thermovirga)
Derived from the reference map by orthology, which does not show that the pathway is active here.
Class: Genetic Information Processing > Replication and repair

A complex network of interacting proteins and enzymes is required for DNA replication. Generally, DNA replication follows a multistep enzymatic pathway. At the DNA replication fork, a DNA helicase (DnaB or MCM complex) precedes the DNA synthetic machinery and unwinds the duplex parental DNA in cooperation with the SSB or RPA. On the leading strand, replication occurs continuously in a 5 to 3 direction, whereas on the lagging strand, DNA replication occurs discontinuously by synthesis and joining of short Okazaki fragments. In prokaryotes, the leading strand replication apparatus consists of a DNA polymerase (pol III core), a sliding clamp (beta), and a clamp loader (gamma delta complex). The DNA primase (DnaG) is needed to form RNA primers. Normally, during replication of the lagging-strand DNA template, an RNA primer is removed either by an RNase H or by the 5 to 3 exonuclease activity of DNA pol I, and the DNA ligase joins the Okazaki fragments. In eukaryotes, three DNA polymerases (alpha, delta, and epsilon) have been identified. DNA primase forms a permanent complex with DNA polymerase alpha. PCNA and RFC function as a clamp and a clamp loader. FEN 1 and RNase H1 remove the RNA from the Okazaki fragments and DNA ligase I joins the DNA.

## Genes
Tlie_0753: DNA polymerase III, alpha subunit [K02337; EC 2.7.7.7]
Tlie_0752: DNA polymerase III, subunits gamma and tau [K02343; EC 2.7.7.7]
Tlie_1082: DNA polymerase III gamma/tau subunits-like protein [K02341; EC 2.7.7.7]
Tlie_0703: DNA polymerase III, delta subunit [K02340; EC 2.7.7.7]
Tlie_0002: DNA polymerase III, beta subunit [K02338; EC 2.7.7.7]
Tlie_1320: replicative DNA helicase [K02314; EC 5.6.2.3]
Tlie_0606: DNA primase [K02316; EC 2.7.7.101]
Tlie_1324: single-strand binding protein [K03111]
Tlie_1549: ribonuclease H [K03469; EC 3.1.26.4]
Tlie_0526: RNase HII [K03470; EC 3.1.26.4]
Tlie_1197: DNA polymerase I [K02335; EC 2.7.7.7]
Tlie_1254: DNA ligase, NAD-dependent [K01972; EC 6.5.1.2]
